A KEGG organism pathway
Organism: Varanus komodoensis (Komodo dragon) (Eukaryotes > Animals > Reptiles > Squamata)
Genes are placed on KEGG's reference pathway by orthology. The organism may not use every step.

Reaction sequence 1:
(1) L-Tyrosine => 3-(4-Hydroxyphenyl)pyruvate. L-Tyrosine + 2-Oxoglutarate <=> 3-(4-Hydroxyphenyl)pyruvate + L-Glutamate (R00734, EC 2.6.1.1, 2.6.1.5). Catalysed by tyrosine aminotransferase: TAT (123022360); aspartate aminotransferase, cytoplasmic: GOT1 (123026613), GOT1L1 (123027042); aspartate aminotransferase, mitochondrial: GOT2 (123025473). Alternatively: L-Tyrosine + H2O + Oxygen <=> 3-(4-Hydroxyphenyl)pyruvate + Ammonia + Hydrogen peroxide (R00729, EC 1.4.3.2). Catalysed by L-amino-acid oxidase: 123034405, 123034410, 123034411, 123034607.
(2) 3-(4-Hydroxyphenyl)pyruvate => Homogentisate. 3-(4-Hydroxyphenyl)pyruvate + Oxygen <=> Homogentisate + CO2 (R02521, EC 1.13.11.27). Catalysed by 4-hydroxyphenylpyruvate dioxygenase: HPD (123028623).
(3) Homogentisate => 4-Maleylacetoacetate. Homogentisate + Oxygen <=> 4-Maleylacetoacetate (R02519, EC 1.13.11.5). Catalysed by homogentisate 1,2-dioxygenase: HGD (123033231).
(4) 4-Maleylacetoacetate <=> 4-Fumarylacetoacetate (R03181, EC 5.2.1.2). Catalysed by maleylacetoacetate isomerase: GSTZ1 (123026833).
(5) 4-Fumarylacetoacetate => Acetoacetate + Fumarate. Acetoacetate + Fumarate <=> 4-Fumarylacetoacetate + H2O (R01364, EC 3.7.1.2). Catalysed by fumarylacetoacetase: FAH (123027695).

Reaction sequence 2:
(1) L-Tyrosine => 3,4-Dihydroxy-L-phenylalanine. L-Tyrosine + Oxygen <=> 3,4-Dihydroxy-L-phenylalanine + H2O (R00731, EC 1.14.18.1). Catalysed by tyrosinase: TYR (123029400). Alternatively: Tetrahydrobiopterin + L-Tyrosine + Oxygen <=> 3,4-Dihydroxy-L-phenylalanine + Dihydrobiopterin + H2O (R01815, EC 1.14.16.2). Catalysed by tyrosine 3-monooxygenase: TH (123021236), 123028824.
(2) 3,4-Dihydroxy-L-phenylalanine => Dopamine. 3,4-Dihydroxy-L-phenylalanine <=> Dopamine + CO2 (R02080, EC 4.1.1.28). Catalysed by aromatic-L-amino-acid/L-tryptophan decarboxylase: DDC (123035325).
(3) Dopamine => L-Noradrenaline. Dopamine + 2 Ascorbate + Oxygen <=> L-Noradrenaline + 2 Monodehydroascorbate + H2O (R02535, EC 1.14.17.1). Catalysed by dopamine beta-monooxygenase: DBH (123035174).
(4) L-Noradrenaline => L-Adrenaline. S-Adenosyl-L-methionine + L-Noradrenaline <=> S-Adenosyl-L-homocysteine + L-Adrenaline (R02533, EC 2.1.1.28). Catalysed by phenylethanolamine N-methyltransferase: PNMT (123031789).

Reaction sequence 3:
(1) L-Tyrosine => 3-Iodo-L-tyrosine. Hydroiodic acid + 3-Iodo-L-tyrosine <=> Iodine + L-Tyrosine (R03539, EC 1.11.1.8). Catalysed by thyroid peroxidase: TPO (123017669).
(2) 3-Iodo-L-tyrosine => 3,5-Diiodo-L-tyrosine. Hydroiodic acid + 3,5-Diiodo-L-tyrosine <=> 3-Iodo-L-tyrosine + Iodine (R03973, EC 1.11.1.8). Catalysed by thyroid peroxidase: TPO.
(3) 3,5-Diiodo-L-tyrosine => Triiodothyronine. 3-Iodo-L-tyrosine + 3,5-Diiodo-L-tyrosine + Hydrogen peroxide <=> Triiodothyronine + Dehydroalanine + 2 H2O (R03953, EC 1.11.1.8). Catalysed by thyroid peroxidase: TPO.
(4) From the product of step 2: 3,5-Diiodo-L-tyrosine => Thyroxine. 2 3,5-Diiodo-L-tyrosine + Hydrogen peroxide <=> Thyroxine + Dehydroalanine + 2 H2O (R03208, EC 1.11.1.8). Catalysed by thyroid peroxidase: TPO.

Further reactions:
* 3,4-Dihydroxyphenylacetaldehyde => 3,4-Dihydroxyphenylacetate. 3,4-Dihydroxyphenylacetaldehyde + NAD+ + H2O <=> 3,4-Dihydroxyphenylacetate + NADH + H+ (R03300, EC 1.2.1.5). Catalysed by aldehyde dehydrogenase (NAD(P)+): ALDH3B1 (123027390).
* 3,4-Dihydroxyphenylacetate => Homovanillate. S-Adenosyl-L-methionine + 3,4-Dihydroxyphenylacetate <=> S-Adenosyl-L-homocysteine + Homovanillate (R03304, EC 2.1.1.6). Catalysed by catechol O-methyltransferase: TOMT (123017344), COMT (123028549).
* 3,4-Dihydroxyphenylacetaldehyde => 3,4-Dihydroxyphenylacetate. 3,4-Dihydroxyphenylacetaldehyde + NADP+ + H2O <=> 3,4-Dihydroxyphenylacetate + NADPH + H+ (R03302, EC 1.2.1.5). Catalysed by aldehyde dehydrogenase (NAD(P)+): ALDH3B1.
* L-Dopachrome <=> 5,6-Dihydroxyindole-2-carboxylate (R03673, EC 5.3.3.12). Catalysed by dopachrome tautomerase: DCT (123027223).
* 5,6-Dihydroxyindole-2-carboxylate => 5,6-Indolequinone-2-carboxylic acid. 2 5,6-Dihydroxyindole-2-carboxylate + Oxygen <=> 2 5,6-Indolequinone-2-carboxylic acid + 2 H2O (R08965, EC 1.14.18.-). Catalysed by tyrosinase-related protein 1: TYRP1 (123031473).
* 5,6-Dihydroxyindole => Indole-5,6-quinone. 2 5,6-Dihydroxyindole + Oxygen <=> 2 Indole-5,6-quinone + 2 H2O (R04884, EC 1.14.18.1). Catalysed by tyrosinase: TYR.
* L-Tyrosine => Tyramine. L-Tyrosine <=> Tyramine + CO2 (R00736, EC 4.1.1.28). Catalysed by aromatic-L-amino-acid/L-tryptophan decarboxylase: DDC.
* Tyramine => 4-Hydroxyphenylacetaldehyde. Tyramine + H2O + Oxygen <=> 4-Hydroxyphenylacetaldehyde + Ammonia + Hydrogen peroxide (R02382, EC 1.4.3.21, 1.4.3.4). Catalysed by monoamine oxidase: 123029233, 123029302; primary-amine oxidase: 123017373, AOC3 (123017374), 123024704.
* 4-Hydroxyphenylacetaldehyde <=> 4-Hydroxyphenylacetate. 4-Hydroxyphenylacetaldehyde + NAD+ + H2O <=> 4-Hydroxyphenylacetate + NADH + H+ (R02695, EC 1.2.1.5). Catalysed by aldehyde dehydrogenase (NAD(P)+): ALDH3B1.
* 3-Fumarylpyruvate => Pyruvate + Fumarate. 3-Fumarylpyruvate + H2O <=> Fumarate + Pyruvate (R01085, EC 3.7.1.5). Catalysed by acylpyruvate hydrolase: FAHD1 (123034852).
* Gentisate aldehyde => 2,5-Dihydroxybenzoate. 2,5-Dihydroxybenzoate + Hydrogen peroxide <=> Gentisate aldehyde + Oxygen + H2O (R02657, EC 1.2.3.1). Catalysed by aldehyde oxidase: AOX1 (123024314), 123024423.
* 4-Hydroxyphenylacetaldehyde <=> 4-Hydroxyphenylacetate. 4-Hydroxyphenylacetaldehyde + NADP+ + H2O <=> 4-Hydroxyphenylacetate + NADPH + H+ (R02697, EC 1.2.1.5). Catalysed by aldehyde dehydrogenase (NAD(P)+): ALDH3B1.
* L-Tyrosine => Dopaquinone. 3,4-Dihydroxy-L-phenylalanine + L-Tyrosine + Oxygen <=> Dopaquinone + 3,4-Dihydroxy-L-phenylalanine + H2O (R02078, EC 1.14.18.1). Catalysed by tyrosinase: TYR.
* 3-(4-Hydroxyphenyl)pyruvate <=> 2-Hydroxy-3-(4-hydroxyphenyl)propenoate (R03342, EC 5.3.2.1). Catalysed by phenylpyruvate tautomerase: MIF (123030288).
* Dopamine => 3,4-Dihydroxyphenylacetaldehyde. Dopamine + H2O + Oxygen <=> 3,4-Dihydroxyphenylacetaldehyde + Ammonia + Hydrogen peroxide (R04300, EC 1.4.3.21, 1.4.3.4). Catalysed by monoamine oxidase: 123029233, 123029302; primary-amine oxidase: 123017373, AOC3, 123024704.
* Dopamine => 3-Methoxytyramine. S-Adenosyl-L-methionine + Dopamine <=> S-Adenosyl-L-homocysteine + 3-Methoxytyramine (R04301, EC 2.1.1.6). Catalysed by catechol O-methyltransferase: TOMT, COMT.
* 3-Methoxytyramine => 3-Methoxy-4-hydroxyphenylacetaldehyde. 3-Methoxytyramine + H2O + Oxygen <=> 3-Methoxy-4-hydroxyphenylacetaldehyde + Hydrogen peroxide + Ammonia (R04890, EC 1.4.3.4). Catalysed by monoamine oxidase: 123029233, 123029302.
* 3-Methoxy-4-hydroxyphenylacetaldehyde => Homovanillate. 3-Methoxy-4-hydroxyphenylacetaldehyde + NAD+ + H2O <=> Homovanillate + NADH + H+ (R04888, EC 1.2.1.5). Catalysed by aldehyde dehydrogenase (NAD(P)+): ALDH3B1.
* 3-Methoxy-4-hydroxyphenylacetaldehyde => Homovanillate. 3-Methoxy-4-hydroxyphenylacetaldehyde + NADP+ + H2O <=> Homovanillate + NADPH + H+ (R04889, EC 1.2.1.5). Catalysed by aldehyde dehydrogenase (NAD(P)+): ALDH3B1.
* L-Noradrenaline => 3,4-Dihydroxymandelaldehyde. L-Noradrenaline + H2O + Oxygen <=> 3,4-Dihydroxymandelaldehyde + Ammonia + Hydrogen peroxide (R02532, EC 1.4.3.4). Catalysed by monoamine oxidase: 123029233, 123029302.
* 3,4-Dihydroxymandelaldehyde <=> 3,4-Dihydroxymandelate. 3,4-Dihydroxymandelaldehyde + NAD+ + H2O <=> 3,4-Dihydroxymandelate + NADH + H+ (R04882, EC 1.2.1.5). Catalysed by aldehyde dehydrogenase (NAD(P)+): ALDH3B1.
* 3,4-Dihydroxymandelate <=> 3-Methoxy-4-hydroxymandelate. S-Adenosyl-L-methionine + 3,4-Dihydroxymandelate <=> S-Adenosyl-L-homocysteine + 3-Methoxy-4-hydroxymandelate (R04887, EC 2.1.1.6). Catalysed by catechol O-methyltransferase: TOMT, COMT.
* 3,4-Dihydroxymandelaldehyde <=> 3,4-Dihydroxymandelate. 3,4-Dihydroxymandelaldehyde + NADP+ + H2O <=> 3,4-Dihydroxymandelate + NADPH + H+ (R04883, EC 1.2.1.5). Catalysed by aldehyde dehydrogenase (NAD(P)+): ALDH3B1.
* L-Noradrenaline => L-Normetanephrine. S-Adenosyl-L-methionine + L-Noradrenaline <=> S-Adenosyl-L-homocysteine + L-Normetanephrine (R02534, EC 2.1.1.6). Catalysed by catechol O-methyltransferase: TOMT, COMT.
* L-Normetanephrine => 3-Methoxy-4-hydroxyphenylglycolaldehyde. L-Normetanephrine + H2O + Oxygen <=> 3-Methoxy-4-hydroxyphenylglycolaldehyde + Ammonia + Hydrogen peroxide (R04893, EC 1.4.3.4). Catalysed by monoamine oxidase: 123029233, 123029302.
* 3-Methoxy-4-hydroxyphenylglycolaldehyde => 3-Methoxy-4-hydroxymandelate. 3-Methoxy-4-hydroxyphenylglycolaldehyde + NAD+ + H2O <=> 3-Methoxy-4-hydroxymandelate + NADH + H+ (R04891, EC 1.2.1.5). Catalysed by aldehyde dehydrogenase (NAD(P)+): ALDH3B1.
* 3-Methoxy-4-hydroxyphenylglycolaldehyde => 3-Methoxy-4-hydroxymandelate. 3-Methoxy-4-hydroxyphenylglycolaldehyde + NADP+ + H2O <=> 3-Methoxy-4-hydroxymandelate + NADPH + H+ (R04892, EC 1.2.1.5). Catalysed by aldehyde dehydrogenase (NAD(P)+): ALDH3B1.
* L-Adrenaline => 3,4-Dihydroxymandelaldehyde. L-Adrenaline + H2O + Oxygen <=> 3,4-Dihydroxymandelaldehyde + Methylamine + Hydrogen peroxide (R02919, EC 1.4.3.4). Catalysed by monoamine oxidase: 123029233, 123029302.
* L-Adrenaline => L-Metanephrine. S-Adenosyl-L-methionine + L-Adrenaline <=> S-Adenosyl-L-homocysteine + L-Metanephrine (R02920, EC 2.1.1.6). Catalysed by catechol O-methyltransferase: TOMT, COMT.
* L-Metanephrine => 3-Methoxy-4-hydroxyphenylglycolaldehyde. L-Metanephrine + H2O + Oxygen <=> 3-Methoxy-4-hydroxyphenylglycolaldehyde + Hydrogen peroxide + Methylamine (R04894, EC 1.4.3.4). Catalysed by monoamine oxidase: 123029233, 123029302.
* 3,4-Dihydroxyphenylethyleneglycol <=> 3,4-Dihydroxymandelaldehyde. 3,4-Dihydroxyphenylethyleneglycol + NAD+ <=> 3,4-Dihydroxymandelaldehyde + NADH + H+ (R04880, EC 1.1.1.1). Catalysed by S-(hydroxymethyl)glutathione dehydrogenase / alcohol dehydrogenase: 123022679; alcohol dehydrogenase 1/7: 123022759, 123022958, 123022959, 123023022, 123028157.
* 3,4-Dihydroxyphenylethyleneglycol => 3-Methoxy-4-hydroxyphenylethyleneglycol. S-Adenosyl-L-methionine + 3,4-Dihydroxyphenylethyleneglycol <=> S-Adenosyl-L-homocysteine + 3-Methoxy-4-hydroxyphenylethyleneglycol (R04881, EC 2.1.1.6). Catalysed by catechol O-methyltransferase: TOMT, COMT.

Compounds on the reference map, across all species:
Pyruvate; Succinate; L-Tyrosine; Fumarate; Phenol; Acetoacetate; Succinate semialdehyde; 3,4-Dihydroxy-L-phenylalanine; Tyramine; Hydroquinone; Homogentisate; L-Noradrenaline; 2,5-Dihydroxybenzoate; 4-Hydroxyphenylacetate; L-Adrenaline; 4-Coumarate; Dopaquinone; 4-Maleylacetoacetate; 3,5-Diiodo-L-tyrosine; 4-Fumarylacetoacetate; 3,4-Dihydroxyphenylacetate; 3-(4-Hydroxyphenyl)pyruvate; Maleic acid; L-Dopachrome; Thyroxine; Rosmarinate; Maleylpyruvate; N-Methyltyramine; Triiodothyronine; 3-Fumarylpyruvate; 3-Iodo-L-tyrosine; 2-Oxohept-3-enedioate; 4-Chlorophenylacetate; Dopamine; 4-Hydroxyphenylacetaldehyde; (R)-3-(4-Hydroxyphenyl)lactate; 3,4-Dihydroxyphenylacetaldehyde; 3-(3,4-Dihydroxyphenyl)pyruvate; 5-Carboxy-2-oxohept-3-enedioate; 5,6-Dihydroxyindole-2-carboxylate; 5-Carboxymethyl-2-hydroxymuconate; 3-Amino-3-(4-hydroxyphenyl)propanoate; 2-Hydroxy-5-carboxymethylmuconate semialdehyde; 4-(L-Alanin-3-yl)-2-hydroxy-cis,cis-muconate 6-semialdehyde; 5-(L-Alanin-3-yl)-2-hydroxy-cis,cis-muconate 6-semialdehyde; 4-Hydroxyphenylacetyl-CoA; 2-Hydroxy-3-(4-hydroxyphenyl)propenoate; 3,4-Dihydroxyphenylethyleneglycol; 3,4-Dihydroxymandelaldehyde; 5,6-Dihydroxyindole; Indole-5,6-quinone; 3,4-Dihydroxymandelate; 3-Methoxy-4-hydroxyphenylacetaldehyde; Homovanillate; 3-Methoxy-4-hydroxyphenylglycolaldehyde; 3-Methoxy-4-hydroxymandelate; Gentisate aldehyde; 3-Methoxytyramine; L-Metanephrine; L-Normetanephrine; 3-Hydroxyphenylacetate; 3-Methoxy-4-hydroxyphenylethyleneglycol; 4-Hydroxyphenylacetylglutamic acid; p-Hydroxyphenylacetylglycine; 2-Hydroxyhepta-2,4-dienedioate; 2-Carboxy-2,3-dihydro-5,6-dihydroxyindole; 4-Hydroxyphenylethanol; Salidroside; Stizolobate; Stizolobinate; Hordenine; 2,4-Dihydroxyhept-2-enedioate; 3,4-Dihydroxyphenylpropanoate; Cysteinyldopa; Phaeomelanin; Eumelanin; 5,6-Indolequinone-2-carboxylic acid; (R)-3-(3,4-Dihydroxyphenyl)lactate; Atromentin

This pathway is Tyrosine metabolism - Varanus komodoensis (Komodo dragon).
KEGG pathway vko00350
Class: Metabolism > Amino acid metabolism

Modules complete in this genome:
* Thyroid hormone biosynthesis, tyrosine => triiodothyronine/thyroxine (M00043)
* Catecholamine biosynthesis, tyrosine => dopamine => noradrenaline => adrenaline (M00042)
* Tyrosine degradation, tyrosine => homogentisate (M00044)

Related pathways:
* Citrate cycle (TCA cycle); Phenylalanine metabolism; Phenylalanine, tyrosine and tryptophan biosynthesis; Pyruvate metabolism; Butanoate metabolism
